Organism: Tistlia consotensis USBA 355. Proteins placed by automatic annotation (unreviewed entries).

Member: cytochrome-c oxidase (EC 7.1.1.9). Genes: SAMN05428998_101705 (A0A1Y6B6H9), SAMN05428998_11423 (A0A1Y6C3W9)
  4 Fe(II)-[cytochrome c] + O2 + 8 H(+)(in) = 4 Fe(III)-[cytochrome c] + 2 H2O + 4 H(+)(out) [RHEA:11436]
Other members. Genes: SAMN05428998_11420 (A0A1Y6C7N1)

Pathway: oxidative phosphorylation (energy metabolism) in Tistlia consotensis USBA 355.
